Target: A6IVE4
Organism: Rattus norvegicus (translated from human by orthology)
Identifier: A6IVE4

Regulation collected from pathway and interaction resources:
- Noxa1 (NADPH oxidase activator 1) activates A6IVE4 [BioGRID, InnateDB, SIGNOR, Wang; PMID 16329988, 20110267, 20943948]
- Prkcb (Protein kinase C beta type) activates A6IVE4 [SIGNOR; PMID 25228390]
- Src (Proto-oncogene tyrosine-protein kinase Src) acts on A6IVE4 [NRF2ome; PMID 15774483]
- Signalling regulators without a cited paper, each activates A6IVE4: A0A8I5Y5L2, A6JJ80, Edn1, Ncf4, Tnf, Vcam1 [Wang]
- Cdx2 regulates transcription of A6IVE4 [PAZAR; PMID 18005670]
- F7FAC1 induces transcription of A6IVE4 [TRRUST, DoRothEA confidence D; PMID 19834108]
- Jun (Transcription factor Jun) induces transcription of A6IVE4 [NTNU.Curated; PMID 18638447]
- Binding partners, no direction known: Cyba [HPRD, Wang; PMID 15322091]